A KEGG organism pathway
Organism: Nakamurella multipartita (Prokaryotes > Bacteria > Actinomycetota > Nakamurella)
Projected from a reference pathway through KEGG orthologs, so not all of it need apply to this organism.

Reaction sequence 1
1. beta-D-Glucose 6-phosphate => D-Glucono-1,5-lactone 6-phosphate. beta-D-Glucose 6-phosphate + NADP+ <=> D-Glucono-1,5-lactone 6-phosphate + NADPH + H+ (R02736, EC 1.1.1.363, 1.1.1.49). Catalysed by glucose-6-phosphate 1-dehydrogenase: Namu_0335, Namu_0725, Namu_2260. Alternatively: beta-D-Glucose 6-phosphate + NAD+ <=> D-Glucono-1,5-lactone 6-phosphate + NADH + H+ (R10907, EC 1.1.1.363). Catalysed by glucose-6-phosphate 1-dehydrogenase: Namu_0335, Namu_0725, Namu_2260.
2. D-Glucono-1,5-lactone 6-phosphate => 6-Phospho-D-gluconate. D-Glucono-1,5-lactone 6-phosphate + H2O <=> 6-Phospho-D-gluconate (R02035, EC 3.1.1.31). Catalysed by 6-phosphogluconolactonase: Namu_2257; 6-phosphogluconolactonase: Namu_1974, Namu_5389.
3. 6-Phospho-D-gluconate => D-Ribulose 5-phosphate. 6-Phospho-D-gluconate + NADP+ <=> D-Ribulose 5-phosphate + CO2 + NADPH + H+ (R01528, EC 1.1.1.44). Catalysed by 6-phosphogluconate dehydrogenase: Namu_0003, Namu_4562, Namu_4789. Alternatively: 6-Phospho-D-gluconate + NAD+ <=> D-Ribulose 5-phosphate + CO2 + NADH + H+ (R10221, EC 1.1.1.343). Catalysed by 6-phosphogluconate dehydrogenase: Namu_0003, Namu_4562, Namu_4789.
4. D-Ribulose 5-phosphate <=> D-Xylulose 5-phosphate (R01529, EC 5.1.3.1). Catalysed by ribulose-phosphate 3-epimerase: Namu_4153.
5. From the product of step 3: D-Ribulose 5-phosphate <=> D-Ribose 5-phosphate. D-Ribose 5-phosphate <=> D-Ribulose 5-phosphate (R01056, EC 5.3.1.6). Catalysed by ribose 5-phosphate isomerase A: Namu_2187; ribose 5-phosphate isomerase B: Namu_0829, Namu_0881, Namu_2335.
6. D-Ribose 5-phosphate + D-Xylulose 5-phosphate <=> Sedoheptulose 7-phosphate + D-Glyceraldehyde 3-phosphate. Sedoheptulose 7-phosphate + D-Glyceraldehyde 3-phosphate <=> D-Ribose 5-phosphate + D-Xylulose 5-phosphate (R01641, EC 2.2.1.1). Catalysed by transketolase: Namu_2262, Namu_3347, Namu_3348, Namu_4785.
7. Sedoheptulose 7-phosphate + D-Glyceraldehyde 3-phosphate <=> D-Erythrose 4-phosphate + D-Fructose 6-phosphate (R08575, EC 2.2.1.2). Catalysed by transaldolase: Namu_2261, Namu_3642.
8. D-Erythrose 4-phosphate + D-Xylulose 5-phosphate <=> D-Fructose 6-phosphate + D-Glyceraldehyde 3-phosphate. D-Fructose 6-phosphate + D-Glyceraldehyde 3-phosphate <=> D-Erythrose 4-phosphate + D-Xylulose 5-phosphate (R01067, EC 2.2.1.1). Catalysed by transketolase: Namu_2262, Namu_3347, Namu_3348, Namu_4785.
9. D-Fructose 6-phosphate <=> alpha-D-Glucose 6-phosphate. alpha-D-Glucose 6-phosphate <=> D-Fructose 6-phosphate (R13199, EC 5.3.1.9). Catalysed by glucose-6-phosphate isomerase: Namu_3177; glucose-6-phosphate isomerase, archaeal: Namu_1526.
10. alpha-D-Glucose 6-phosphate <=> beta-D-Glucose 6-phosphate (R02739, EC 5.3.1.9). Catalysed by glucose-6-phosphate isomerase: Namu_3177; glucose-6-phosphate isomerase, archaeal: Namu_1526.

Reaction sequence 2 (genes listed for only part of it)
1. D-Ribulose 5-phosphate + Formaldehyde <=> D-arabino-Hex-3-ulose 6-phosphate. Reaction R05338. No gene is listed for this step.
2. D-arabino-Hex-3-ulose 6-phosphate <=> D-Fructose 6-phosphate. Reaction R05339. No gene is listed for this step.
3. D-Fructose 6-phosphate => D-Fructose 1,6-bisphosphate. ATP + D-Fructose 6-phosphate <=> ADP + D-Fructose 1,6-bisphosphate (R00756, EC 2.7.1.11). Catalysed by 6-phosphofructokinase 1: Namu_0057, Namu_0124.
4. D-Fructose 1,6-bisphosphate <=> D-Glyceraldehyde 3-phosphate. D-Fructose 1,6-bisphosphate <=> Glycerone phosphate + D-Glyceraldehyde 3-phosphate (R01068, EC 4.1.2.13). Catalysed by fructose-bisphosphate aldolase, class II: Namu_3438, Namu_5147.

Further reactions
- 2-Dehydro-3-deoxy-6-phospho-D-gluconate <=> D-Glyceraldehyde 3-phosphate + Pyruvate (R05605, EC 4.1.2.14). Catalysed by 2-dehydro-3-deoxyphosphogluconate aldolase / (4S)-4-hydroxy-2-oxoglutarate aldolase: Namu_1527, Namu_2429, Namu_4292.
- D-Ribose 5-phosphate <=> 5-Phospho-alpha-D-ribose 1-diphosphate. ATP + D-Ribose 5-phosphate <=> AMP + 5-Phospho-alpha-D-ribose 1-diphosphate (R01049, EC 2.7.6.1). Catalysed by ribose-phosphate pyrophosphokinase: Namu_4527.
- 2-Dehydro-3-deoxy-D-gluconate => 2-Dehydro-3-deoxy-6-phospho-D-gluconate. ATP + 2-Dehydro-3-deoxy-D-gluconate <=> ADP + 2-Dehydro-3-deoxy-6-phospho-D-gluconate (R01541, EC 2.7.1.45). Catalysed by 2-dehydro-3-deoxygluconokinase: Namu_2428, Namu_4291.
- D-Fructose 6-phosphate <=> D-Fructose 1,6-bisphosphate. Diphosphate + D-Fructose 6-phosphate <=> Orthophosphate + D-Fructose 1,6-bisphosphate (R00764, EC 2.7.1.90). Catalysed by diphosphate-dependent phosphofructokinase: Namu_1832.
- D-Fructose 1,6-bisphosphate => D-Fructose 6-phosphate. D-Fructose 1,6-bisphosphate + H2O <=> D-Fructose 6-phosphate + Orthophosphate (R00762, EC 3.1.3.11). Catalysed by fructose-1,6-bisphosphatase II: Namu_5172, Namu_5302.
- alpha-D-Glucose 6-phosphate <=> beta-D-Fructose 6-phosphate (R02740, EC 5.3.1.9). Catalysed by glucose-6-phosphate isomerase: Namu_3177; glucose-6-phosphate isomerase, archaeal: Namu_1526.
- D-Gluconic acid => 6-Phospho-D-gluconate. ATP + D-Gluconic acid <=> ADP + 6-Phospho-D-gluconate (R01737, EC 2.7.1.12). Catalysed by gluconokinase: Namu_4788.
- D-Ribose <=> D-Ribose 5-phosphate. ATP + D-Ribose <=> ADP + D-Ribose 5-phosphate (R01051, EC 2.7.1.15). Catalysed by ribokinase: Namu_2012.
- alpha-D-Ribose 1-phosphate <=> D-Ribose 5-phosphate (R01057, EC 5.4.2.2). Catalysed by phosphoglucomutase: Namu_5012.
- beta-D-Glucose <=> D-Glucono-1,5-lactone. beta-D-Glucose + NAD+ <=> D-Glucono-1,5-lactone + NADH + H+ (R01520, EC 1.1.1.47). Catalysed by glucose 1-dehydrogenase: Namu_1837.
- beta-D-Glucose <=> D-Glucono-1,5-lactone. beta-D-Glucose + NADP+ <=> D-Glucono-1,5-lactone + NADPH + H+ (R01521, EC 1.1.1.47). Catalysed by glucose 1-dehydrogenase: Namu_1837.
- 2-Deoxy-D-ribose 5-phosphate <=> D-Glyceraldehyde 3-phosphate. 2-Deoxy-D-ribose 5-phosphate <=> D-Glyceraldehyde 3-phosphate + Acetaldehyde (R01066, EC 4.1.2.4). Catalysed by deoxyribose-phosphate aldolase: Namu_1349, Namu_5350.
- Deoxyribose <=> 2-Deoxy-D-ribose 5-phosphate. 2-Deoxy-D-ribose 5-phosphate + ADP <=> Deoxyribose + ATP (R02750, EC 2.7.1.15). Catalysed by ribokinase: Namu_2012.

Name of this pathway: Pentose phosphate pathway - Nakamurella multipartita
KEGG pathway nml00030
Class: Metabolism > Carbohydrate metabolism

The pentose phosphate pathway is a process of glucose turnover that produces NADPH as reducing equivalents and pentoses as essential parts of nucleotides. There are two different phases in the pathway. One is irreversible oxidative phase in which glucose-6P is converted to ribulose-5P by oxidative decarboxylation, and NADPH is generated. The other is reversible non-oxidative phase in which phosphorylated sugars are interconverted to generate xylulose-5P, ribulose-5P, and ribose-5P. Phosphoribosyl pyrophosphate (PRPP) formed from ribose-5P is an activated compound used in the biosynthesis of histidine and purine/pyrimidine nucleotides. This pathway map also shows the Entner-Doudoroff pathway where 6-P-gluconate is dehydrated and then cleaved into pyruvate and glyceraldehyde-3P.

Modules complete in this genome
- Pentose phosphate pathway (Pentose phosphate cycle) (M00004)
- PRPP biosynthesis, ribose-5P => PRPP (M00005)
- Pentose phosphate pathway, oxidative phase, glucose-6P => ribulose-5P (M00006)
- Pentose phosphate pathway, non-oxidative phase, fructose-6P => ribose-5P (M00007)
